Organism: Setaria italica
Source: MapMan bin assignment (PLAZA 5.0)

Protein (3):
Seita.3G000400, Seita.3G237400, Seita.5G405700

CCM maturation system (10):
Seita.1G140900, Seita.5G165200, Seita.8G186600, Seita.7G246900, Seita.1G123300, Seita.J008100, Seita.J006700, Seita.J006200, Seita.9G336900, Seita.5G165700

MapMan bin: Cellular respiration > oxidative phosphorylation > cytochrome c
Identifier: 2.4.4
Parent bin: Cellular respiration > oxidative phosphorylation
Child terms with annotated genes: Cellular respiration > oxidative phosphorylation > cytochrome c > cytochrome c protein (3); Cellular respiration > oxidative phosphorylation > cytochrome c > CCM cytochrome c maturation system (system I) (10)
